Organism: Dichanthelium oligosanthes
Source: PlantRegMap
Method: promoter scan with the factor's binding motif, no further support

Genes with the motif in their promoter (962):
Do009019.1, Do001920.1, Do008698.1, Do012163.1, Do011299.1, Do018391.1, Do021709.1, Do004317.1, Do014180.1, Do003526.1, Do017484.1, Do023060.1, Do025874.1, Do018522.1, Do011348.1, Do010396.1, Do022899.1, Do026868.1, Do015462.1, Do010279.1, Do010971.1, Do019816.1, Do017770.1, Do000359.1, Do011390.1,
Do011140.1, Do004990.1, Do017552.1, Do019311.1, Do009177.1, Do010822.1, Do023166.1, Do017104.1, Do027605.1, Do003003.1, Do023712.1, Do015054.1, Do016882.1, Do012233.1, Do006839.1, Do008776.1, Do010725.1, Do021934.1, Do020997.1, Do010307.1, Do025230.1, Do017378.1, Do014251.1, Do003830.1, Do010373.1,
Do006124.1, Do007662.1, Do008598.1, Do009356.1, Do009770.1, Do020665.1, Do021653.1, Do001436.1, Do025785.1, Do016001.1, Do013141.1, Do020362.1, Do013760.1, Do008402.1, Do019500.1, Do008428.1, Do028787.1, Do026997.1, Do026398.1, Do009035.1, Do024038.1, Do028863.1, Do003182.1, Do021638.1, Do000105.1,
Do021106.1, Do003529.1, Do005911.1, Do025140.1, Do006690.1, Do006924.1, Do022195.1, Do020593.1, Do016739.1, Do016226.1, Do030037.1, Do019875.1, Do015478.1, Do008065.1, Do021356.1, Do007154.1, Do000505.1, Do007615.1, Do015277.1, Do020766.1, Do024364.1, Do011062.1, Do004668.1, Do018780.1, Do020361.1,
Do021955.1, Do012076.1, Do000987.1, Do006129.1, Do003822.1, Do009117.1, Do003803.1, Do008552.1, Do010872.1, Do019407.1, Do007026.1, Do015620.1, Do025553.1, Do017530.1, Do010631.1, Do000723.1, Do021240.1, Do015367.1, Do017625.1, Do023056.1, Do021060.1, Do001586.1, Do014004.1, Do023121.1, Do004939.1,
Do025558.1, Do014322.1, Do017262.1, Do002972.1, Do003930.1, Do017391.1, Do018517.1, Do003116.1, Do005949.1, Do004170.1, Do022198.1, Do005904.1, Do009471.1, Do008237.1, Do015712.1, Do023864.1, Do011184.1, Do028067.1, Do029417.1, Do001287.1, Do020256.1, Do028351.1, Do005207.1, Do024629.1, Do004736.1,
Do009655.1, Do015270.1, Do018795.1, Do024727.1, Do025254.1, Do004998.1, Do017620.1, Do026397.1, Do019957.1, Do014239.1, Do029060.1, Do027457.1, Do008050.1, Do010261.1, Do003447.1, Do014798.1, Do019809.1, Do020018.1, Do026025.1, Do024937.1, Do020180.1, Do005573.1, Do003298.1, Do002848.1, Do014027.1,
Do014600.1, Do000749.1, Do007196.1, Do008913.1, Do007369.1, Do022183.1, Do018367.1, Do003152.1, Do002147.1, Do027707.1, Do027751.1, Do003325.1, Do003745.1, Do008790.1, Do008699.1, Do001936.1, Do018743.1, Do015814.1, Do029951.1, Do004350.1, Do021115.1, Do017071.1, Do021715.1, Do004886.1, Do012376.1,
Do024964.1, Do010863.1, Do022722.1, Do021070.1, Do024916.1, Do012616.1, Do014596.1, Do001433.1, Do005758.1, Do002328.1, Do027160.1, Do028789.1, Do021322.1, Do001916.1, Do009611.1, Do014203.1, Do010226.1, Do012086.1, Do029092.1, Do007200.1, Do024051.1, Do023862.1, Do018104.1, Do001594.1, Do014628.1,
Do000358.1, Do016488.1, Do005836.1, Do001522.1, Do026685.1, Do016456.1, Do001451.1, Do001983.1, Do026773.1, Do005521.1, Do011692.1, Do009581.1, Do003081.1, Do021915.1, Do006342.1, Do027718.1, Do011067.1, Do012898.1, Do016020.1, Do013250.1, Do001636.1, Do022615.1, Do025759.1, Do018536.1, Do013426.1,
Do008418.1, Do004799.1, Do019576.1, Do014401.1, Do027981.1, Do028121.1, Do023979.1, Do009905.1, Do012950.1, Do004119.1, Do012131.1, Do004001.1, Do005672.1, Do013872.1, Do025657.1, Do015417.1, Do012322.1, Do022798.1, Do016826.1, Do028074.1, Do021608.1, Do002868.1, Do026813.1, Do025201.1, Do011280.1,
Do026855.1, Do001050.1, Do019956.1, Do001938.1, Do019641.1, Do027783.1, Do024484.1, Do022812.1, Do007689.1, Do007924.1, Do015235.1, Do014536.1, Do015974.1, Do018438.1, Do007705.1, Do018163.1, Do025986.1, Do026625.1, Do016185.1, Do017749.1, Do027056.1, Do029088.1, Do025465.1, Do020725.1, Do011477.1,
Do025056.1, Do003232.1, Do012952.1, Do029134.1, Do019371.1, Do009147.1, Do029765.1, Do019615.1, Do001748.1, Do024103.1, Do023550.1, Do019639.1, Do022337.1, Do024385.1, Do002259.1, Do004548.1, Do004037.1, Do027178.1, Do006923.1, Do027758.1, Do013946.1, Do005210.1, Do016920.1, Do016041.1, Do024403.1,
Do011913.1, Do021367.1, Do022960.1, Do018506.1, Do023333.1, Do013922.1, Do019290.1, Do013273.1, Do017777.1, Do017805.1, Do011436.1, Do019017.1, Do022463.1, Do025621.1, Do029200.1, Do016030.1, Do010737.1, Do007700.1, Do017617.1, Do006035.1, Do001108.1, Do013339.1, Do006640.1, Do003069.1, Do019245.1,
Do026078.1, Do026534.1, Do013673.1, Do010438.1, Do011658.1, Do001566.1, Do006141.1, Do013248.1, Do026054.1, Do013657.1, Do019328.1, Do024019.1, Do009725.1, Do000042.1, Do015458.1, Do011207.1, Do002053.1, Do011711.1, Do028936.1, Do022840.1, Do015636.1, Do012396.1, Do005530.1, Do029074.1, Do003849.1,
Do016760.1, Do015521.1, Do011976.1, Do017300.1, Do000705.1, Do009198.1, Do013122.1, Do027030.1, Do009027.1, Do009701.1, Do010819.1, Do028503.1, Do018609.1, Do010140.1, Do010471.1, Do006527.1, Do029508.1, Do005312.1, Do027608.1, Do009728.1, Do023547.1, Do014204.1, Do016538.1, Do027764.1, Do012407.1,
Do002614.1, Do029516.1, Do027040.1, Do004028.1, Do015027.1, Do013186.1, Do007687.1, Do027380.1, Do022003.1, Do000633.1, Do015303.1, Do012416.1, Do020363.1, Do023922.1, Do002268.1, Do005135.1, Do006076.1, Do013022.1, Do010360.1, Do018041.1, Do023146.1, Do003918.1, Do010978.1, Do016295.1, Do023634.1,
Do024159.1, Do025046.1, Do016575.1, Do019062.1, Do008386.1, Do004116.1, Do007474.1, Do010250.1, Do026566.1, Do022285.1, Do014416.1, Do014909.1, Do027922.1, Do013983.1, Do021965.1, Do000277.1, Do024691.1, Do015842.1, Do026857.1, Do018084.1, Do024118.1, Do009329.1, Do001475.1, Do006530.1, Do019410.1,
Do021883.1, Do013755.1, Do012525.1, Do022269.1, Do014867.1, Do015372.1, Do020807.1, Do006722.1, Do027601.1, Do009564.1, Do022811.1, Do009785.1, Do024408.1, Do018921.1, Do005293.1, Do022998.1, Do023298.1, Do001804.1, Do026536.1, Do015677.1, Do027814.1, Do029214.1, Do013595.1, Do007781.1, Do007643.1,
Do021415.1, Do020610.1, Do019409.1, Do015318.1, Do017765.1, Do001619.1, Do005517.1, Do008766.1, Do008232.1, Do005414.1, Do023480.1, Do017735.1, Do020573.1, Do010481.1, Do024633.1, Do016173.1, Do021348.1, Do005538.1, Do009303.1, Do009766.1, Do001529.1, Do028194.1, Do004279.1, Do009379.1, Do015500.1,
Do013667.1, Do013547.1, Do018704.1, Do030133.1, Do010477.1, Do012367.1, Do020065.1, Do023595.1, Do009871.1, Do012017.1, Do022464.1, Do026216.1, Do012836.1, Do019156.1, Do005978.1, Do001901.1, Do029433.1, Do029498.1, Do001167.1, Do003120.1, Do026291.1, Do020429.1, Do022762.1, Do007609.1, Do014256.1,
Do002810.1, Do026955.1, Do013924.1, Do005951.1, Do014843.1, Do006290.1, Do014520.1, Do025232.1, Do026042.1, Do011741.1, Do006925.1, Do023168.1, Do015616.1, Do022346.1, Do026752.1, Do017578.1, Do029725.1, Do003761.1, Do007050.1, Do014310.1, Do028807.1, Do016383.1, Do020274.1, Do017727.1, Do014040.1,
Do020314.1, Do022271.1, Do017244.1, Do029452.1, Do016092.1, Do017019.1, Do011074.1, Do001165.1, Do003894.1, Do010449.1, Do009739.1, Do008441.1, Do005073.1, Do009634.1, Do005719.1, Do006377.1, Do013789.1, Do021552.1, Do006705.1, Do009134.1, Do006207.1, Do021176.1, Do002380.1, Do011079.1, Do018603.1,
Do025748.1, Do019586.1, Do021787.1, Do023291.1, Do010452.1, Do015982.1, Do022530.1, Do007381.1, Do003862.1, Do029758.1, Do000496.1, Do022390.1, Do014052.1, Do018966.1, Do014991.1, Do012298.1, Do021809.1, Do009160.1, Do009084.1, Do025640.1, Do007918.1, Do001056.1, Do018200.1, Do011505.1, Do027281.1,
Do009911.1, Do018782.1, Do003246.1, Do018755.1, Do019545.1, Do001144.1, Do013384.1, Do011359.1, Do029764.1, Do016935.1, Do010942.1, Do024334.1, Do017021.1, Do001473.1, Do016790.1, Do001298.1, Do003694.1, Do014468.1, Do016585.1, Do028399.1, Do008196.1, Do029984.1, Do027460.1, Do022839.1, Do008210.1,
Do016646.1, Do010627.1, Do027722.1, Do015991.1, Do021861.1, Do022877.1, Do001688.1, Do023895.1, Do023194.1, Do017221.1, Do014574.1, Do016128.1, Do013365.1, Do005198.1, Do025457.1, Do026028.1, Do021419.1, Do000974.1, Do005125.1, Do016797.1, Do008469.1, Do027609.1, Do027986.1, Do009668.1, Do021623.1,
Do029981.1, Do026842.1, Do015658.1, Do016563.1, Do007057.1, Do016868.1, Do027679.1, Do017773.1, Do026492.1, Do004867.1, Do012229.1, Do003933.1, Do004445.1, Do023733.1, Do028639.1, Do013203.1, Do006089.1, Do002455.1, Do000821.1, Do021397.1, Do020167.1, Do007110.1, Do016457.1, Do023443.1, Do009607.1,
Do027534.1, Do029756.1, Do007691.1, Do000098.1, Do011545.1, Do025176.1, Do028123.1, Do028212.1, Do020115.1, Do011083.1, Do015973.1, Do016752.1, Do026061.1, Do015903.1, Do003451.1, Do014048.1, Do025251.1, Do000840.1, Do026705.1, Do012401.1, Do009920.1, Do016330.1, Do005756.1, Do004359.1, Do028971.1,
Do021346.1, Do007434.1, Do006358.1, Do012895.1, Do004492.1, Do004588.1, Do001950.1, Do003950.1, Do017905.1, Do025015.1, Do014006.1, Do009860.1, Do019048.1, Do021869.1, Do018496.1, Do022002.1, Do003817.1, Do018190.1, Do009683.1, Do026154.1, Do000904.1, Do026590.1, Do025723.1, Do003604.1, Do005753.1,
Do016138.1, Do009266.1, Do005085.1, Do012011.1, Do007393.1, Do024546.1, Do026931.1, Do017192.1, Do014062.1, Do011223.1, Do009929.1, Do004850.1, Do001175.1, Do006942.1, Do017455.1, Do018106.1, Do015406.1, Do013728.1, Do002669.1, Do007536.1, Do012501.1, Do009220.1, Do006997.1, Do013791.1, Do025248.1,
Do020245.1, Do019096.1, Do006136.1, Do023993.1, Do023897.1, Do025974.1, Do004342.1, Do004730.1, Do013425.1, Do024771.1, Do015418.1, Do005841.1, Do020058.1, Do003881.1, Do022681.1, Do012794.1, Do027541.1, Do022263.1, Do004102.1, Do006940.1, Do006785.1, Do008281.1, Do018205.1, Do025624.1, Do010026.1,
Do008049.1, Do016023.1, Do015891.1, Do024255.1, Do028948.1, Do017872.1, Do015938.1, Do022550.1, Do009324.1, Do019958.1, Do022764.1, Do016014.1, Do021114.1, Do003171.1, Do027934.1, Do022608.1, Do023582.1, Do001404.1, Do005826.1, Do001691.1, Do021851.1, Do008083.1, Do018040.1, Do003954.1, Do024480.1,
Do013367.1, Do014528.1, Do019376.1, Do016671.1, Do022912.1, Do009811.1, Do028589.1, Do028519.1, Do026509.1, Do001223.1, Do012858.1, Do009714.1, Do005081.1, Do021349.1, Do019933.1, Do025065.1, Do027675.1, Do025776.1, Do018332.1, Do025608.1, Do003338.1, Do003952.1, Do019635.1, Do018023.1, Do012493.1,
Do008904.1, Do016090.1, Do013897.1, Do024568.1, Do028544.1, Do029817.1, Do020098.1, Do013920.1, Do011987.1, Do022914.1, Do015061.1, Do014244.1, Do013833.1, Do003194.1, Do029274.1, Do013985.1, Do012023.1, Do021808.1, Do005173.1, Do016355.1, Do019664.1, Do018351.1, Do028509.1, Do015976.1, Do020199.1,
Do015155.1, Do016955.1, Do020716.1, Do025413.1, Do009347.1, Do006893.1, Do018911.1, Do011362.1, Do025975.1, Do006631.1, Do003292.1, Do009870.1, Do029529.1, Do017812.1, Do029141.1, Do025531.1, Do020485.1, Do009259.1, Do027642.1, Do025332.1, Do006477.1, Do025916.1, Do003649.1, Do023495.1, Do021775.1,
Do014754.1, Do015133.1, Do009977.1, Do010169.1, Do010955.1, Do005101.1, Do015607.1, Do010421.1, Do024517.1, Do002463.1, Do004787.1, Do006326.1, Do007242.1, Do003276.1, Do012888.1, Do006027.1, Do008037.1, Do005319.1, Do008824.1, Do001554.1, Do019382.1, Do018937.1, Do020953.1, Do005011.1, Do021990.1,
Do008763.1, Do014219.1, Do018264.1, Do002696.1, Do008368.1, Do026765.1, Do024613.1, Do022455.1, Do023002.1, Do021881.1, Do012207.1, Do001999.1, Do018301.1, Do012999.1, Do024761.1, Do012652.1, Do002376.1, Do009546.1, Do028481.1, Do009341.1, Do018726.1, Do023017.1, Do009732.1, Do023693.1, Do018821.1,
Do017163.1, Do003558.1, Do019623.1, Do002905.1, Do001079.1, Do001401.1, Do014179.1, Do005520.1, Do004578.1, Do025972.1, Do002723.1, Do001389.1, Do002822.1, Do028724.1, Do022201.1, Do016241.1, Do018863.1, Do029863.1, Do014699.1, Do004335.1, Do017480.1, Do015474.1, Do004345.1, Do019100.1, Do020915.1,
Do005537.1, Do003770.1, Do024425.1, Do006889.1, Do001114.1, Do002612.1, Do024997.1, Do002243.1, Do017269.1, Do023933.1, Do018992.1, Do013734.1

Regulon: Do016955.1 targets
